Organism: Mumia flava. Proteins placed by automatic annotation (unreviewed entries).

Sub-pathway: NH(3) and pyruvate from L-alanine
Step 1 of 1: alanine dehydrogenase (EC 1.4.1.1). Genes: CLV56_2856 (A0A0B2B8R8), CLV56_1289 (A0A0B2BUH5)
  L-alanine + NAD(+) + H2O = pyruvate + NH4(+) + NADH + H(+) [RHEA:18405]

Pathway: L-alanine degradation via dehydrogenase pathway (amino-acid degradation) in Mumia flava.
